Organism: Burkholderia latens. Proteins placed by automatic annotation (unreviewed entries).

Sub-pathway: S-adenosyl-L-methionine from L-methionine
Step 1 of 1: methionine adenosyltransferase (EC 2.5.1.6). Genes: metK (F7R21_28160, A0A6H9SJV5)
  L-methionine + ATP + H2O = S-adenosyl-L-methionine + phosphate + diphosphate [RHEA:21080]

Pathway: S-adenosyl-L-methionine biosynthesis (amino-acid biosynthesis) in Burkholderia latens.
